Agreia_sp__Leaf335_SEED_model (roschlec/phdproject): Reactions with no subsystem (part 3 of 3)
Organism: Agreia sp. Leaf335
394 reactions and 309 genes.

253. reduced riboflavin NAD oxidoreductase, EC 1.5.1.30, 1.5.1.41
   NADH + 2 H+ + Riboflavin <-> NAD + Reduced riboflavin  (cytosol_0)
   Genes: fig|1736340.4.peg.2765

254. 10-methyl-trans-undec-2-enoyl-ACP:NADP+ oxidoreductase (A-specific), EC 1.3.1.0
   NADPH + H+ + 10-methyl-trans-undec-2-enoyl-ACP -> NADP + 10-methyl-undecanoyl-ACP  (cytosol_0)
   Genes: fig|1736340.4.peg.778 or fig|1736340.4.peg.1266

255. 2-Acetolactate carboxy-lyase, EC 4.1.1.5
   H+ + ALCTT -> CO2 + ACTN  (cytosol_0)
   Genes: fig|1736340.4.peg.1883 or fig|1736340.4.peg.2324

256. NAD kinase (dTTP), EC 2.7.1.23
   NAD + TTP <-> NADP + H+ + dTDP  (cytosol_0)
   Genes: fig|1736340.4.peg.3324

257. palmitoyl-lipoteichoic acid synthesis (n=24), linked, N-acetylglucosamine substituted, EC 2.7.8.-
   24 UDP-N-acetylglucosamine + Palmitoyllipoteichoic acid (n=24), linked, unsubstituted <-> 24 UDP + Palmitoyllipoteichoic acid (n=24), linked, N-acetyl-D-glucosamine  (cytosol_0)
   Genes: fig|1736340.4.peg.2746 or fig|1736340.4.peg.1610

258. methionyl aminopeptidase
   H2O + gly-pro-L -> Glycine + L-Proline  (cytosol_0)
   Genes: (fig|1736340.4.peg.933 or fig|1736340.4.peg.2580 or fig|1736340.4.peg.2680) or fig|1736340.4.peg.1446 or fig|1736340.4.peg.1024

259. (S)-2-methylbutanoyl-CoA:oxygen 2,3-oxidoreductase, EC 1.3.99.2
   O2 + 2 2-Methylbutyryl-CoA -> 2 H2O + 2 Tiglyl-CoA  (cytosol_0)
   Genes: fig|1736340.4.peg.2024

260. FACOAL150(anteiso), EC 6.2.1.3
   ATP + CoA + fa4 -> PPi + AMP + fa4coa  (cytosol_0)
   Genes: fig|1736340.4.peg.2031 or fig|1736340.4.peg.2432 or fig|1736340.4.peg.1212 or fig|1736340.4.peg.985

261. 8-methyl-trans-non-2-enoyl-ACP:NADP+ oxidoreductase (A-specific), EC 1.3.1.0
   NADPH + H+ + 8-methyl-trans-non-2-enoyl-ACP -> NADP + 8-methyl-nonanoyl-ACP  (cytosol_0)
   Genes: fig|1736340.4.peg.778 or fig|1736340.4.peg.1266

262. lactate oxidation, EC 1.1.2.3
   L-Lactate + Ubiquinone-8 -> Pyruvate + Ubiquinol-8  (cytosol_0)
   Genes: fig|1736340.4.peg.137

263. 2-Acetolactate pyruvate-lyase (carboxylating), EC 2.2.1.6
   TPP + ALCTT <-> Pyruvate + 2-Hydroxyethyl-ThPP  (cytosol_0)
   Genes: (fig|1736340.4.peg.764 and fig|1736340.4.peg.763) or fig|1736340.4.peg.1884

264. 3 deoxy D manno octulosonate D arabinose lyase pyruvate forming, EC 4.1.2.23
   Pyruvate + D-Arabinose -> KDO  (cytosol_0)
   Genes: unknown gene

265. (S)-2-Aceto-2-hydroxybutanoate pyruvate-lyase (carboxylating), EC 2.2.1.6
   2-Oxobutyrate + 2-Hydroxyethyl-ThPP <-> TPP + 2-Aceto-2-hydroxybutanoate  (cytosol_0)
   Genes: fig|1736340.4.peg.764 and fig|1736340.4.peg.763

266. 6-methyl-trans-hept-2-enoyl-ACP:NADP+ oxidoreductase (A-specific), EC 1.3.1.0
   NADPH + H+ + 6-methyl-trans-hept-2-enoyl-ACP -> NADP + 6-methyl-heptanoyl-ACP  (cytosol_0)
   Genes: fig|1736340.4.peg.1266 or fig|1736340.4.peg.778

267. anteisopentadecanoyl-lipoteichoic acid synthesis (n=24), linked, N-acetylglucosamine substituted, EC 2.7.8.-
   24 UDP-N-acetylglucosamine + Anteisopentadecanoyllipoteichoic acid (n=24), linked, unsubstituted <-> 24 UDP + Anteisopentadecanoyllipoteichoic acid (n=24), linked, N-acetyl-D-glucosamine  (cytosol_0)
   Genes: fig|1736340.4.peg.2746 or fig|1736340.4.peg.1610

268. Biuret amidohydrolase, EC 3.5.1.84
   H2O + H+ + Biuret <-> CO2 + NH3 + Urea  (cytosol_0)
   Genes: fig|1736340.4.peg.1482 or fig|1736340.4.peg.1208

269. D ribose aldose ketose isomerase, EC 5.3.1.20
   D-Ribose <-> D-Ribulose  (cytosol_0)
   Genes: fig|1736340.4.peg.3042

270. NCAIR synthetase and NCAIR mutase
   ATP + H2CO3 + AIR -> ADP + Phosphate + H+ + 5'-Phosphoribosyl-4-carboxy-5-aminoimidazole  (cytosol_0)
   Genes: fig|1736340.4.peg.666 and fig|1736340.4.peg.667

271. FMN-dependent monooxygenase (hexanesulfonate)
   O2 + FMNH2 + hexanesulfonate -> H2O + FMN + H+ + Sulfite + hexanal  (cytosol_0)
   Genes: fig|1736340.4.peg.469

272. N-Methyl-2-oxoglutaramate methylamidohydrolase, EC 3.5.1.36
   H2O + N-Methyl-2-oxoglutaramate <-> 2-Oxoglutarate + Methanamine  (cytosol_0)
   Genes: fig|1736340.4.peg.867 or fig|1736340.4.peg.1640

273. Undecaprenyl-diphospho-N-acetylmuramoyl-(N-acetylglucosamine)-, EC 6.3.1.2
   ATP + NH3 + Undecaprenyl-diphospho-N-acetylmuramoyl-(N-acetylglucosamine)-L-alanyl-D-glutamyl-L-lysyl-D-alanyl-D-alanine -> ADP + Phosphate + H+ + Undecaprenyl-diphospho-N-acetylmuramoyl-(N-acetylglucosamine)-L-alanyl-D-glutaminyl-L-lysyl-D-alanyl-D-alanine  (cytosol_0)
   Genes: fig|1736340.4.peg.1453 or fig|1736340.4.peg.1457

274. guanylate kinase (GMP:dATP)
   H+ + dATP + GMP <-> GDP + dADP  (cytosol_0)
   Genes: fig|1736340.4.peg.1371

275. rxn03282, EC 1.1.1.1
   NAD + 5beta-Cholestane-3alpha,7alpha,26-triol <-> NADH + H+ + 3alpha,7alpha-Dihydroxy-5beta-cholestan-26-al  (cytosol_0)
   Genes: fig|1736340.4.peg.918 or fig|1736340.4.peg.3279 or fig|1736340.4.peg.3357

276. Isomaltose 6-alpha-D-glucanohydrolase, EC 3.2.1.10
   H2O + Brachiose -> 2 D-Glucose  (cytosol_0)
   Genes: fig|1736340.4.peg.1731

277. RNA transcription
   -> RNA transcription  (cytosol_0)
   Genes: unknown genes and fig|1736340.4.peg.929 and fig|1736340.4.peg.2635 and unknown genes and fig|1736340.4.peg.1564 and unknown gene and fig|1736340.4.peg.2969 and fig|1736340.4.peg.1443 and fig|1736340.4.peg.862 and fig|1736340.4.peg.2634 and fig|1736340.4.peg.2700

278. 3-Phospho-D-erythronate hydro-lyase, EC 4.2.1.11
   3-Phospho-D-erythronate <-> H2O + Phosphoenol-4-deoxy-3-tetrulosonate  (cytosol_0)
   Genes: fig|1736340.4.peg.291 or fig|1736340.4.peg.506

279. 1-hexadecanoyl-sn-glycerol 3-phosphate O-acyltransferase (n-C16:0), EC 2.3.1.51
   H+ + Palmitoyl-ACP + 1-hexadecanoyl-sn-glycerol 3-phosphate -> ACP + 1,2-dihexadecanoyl-sn-glycerol 3-phosphate  (cytosol_0)
   Genes: fig|1736340.4.peg.2595 or fig|1736340.4.peg.816 or fig|1736340.4.peg.2480 or fig|1736340.4.peg.1214 or fig|1736340.4.peg.2260

280. CDP-diacylglycerol synthetase (n-C16:0), EC 2.7.7.41
   CTP + 1,2-dihexadecanoyl-sn-glycerol 3-phosphate <-> PPi + H+ + CDP-1,2-dihexadecanoylglycerol  (cytosol_0)
   Genes: fig|1736340.4.peg.958

281. Phosphatidylserine syntase (n-C16:0), EC 2.7.8.8
   L-Serine + CDP-1,2-dihexadecanoylglycerol -> CMP + 2 H+ + phosphatidylserine dihexadecanoyl  (cytosol_0)
   Genes: fig|1736340.4.peg.2692

282. rxn02260, EC 3.1.2.4, 6.2.1.-
   ADP + Phosphate + 3-Hydroxypropanoyl-CoA <-> ATP + CoA + H+ + Hydracrylic acid  (cytosol_0)
   Genes: fig|1736340.4.peg.72

283. alpha-N-arabinofuranosidase, EC 3.2.1.55
   2 H2O + Arabinan -> 3 L-Arabinose  (cytosol_0)
   Genes: fig|1736340.4.peg.2333 or fig|1736340.4.peg.504 or fig|1736340.4.peg.547

284. Lysophospholipase L1 (2-acylglycerophosphotidate, n-C14:1) (periplasm), EC 3.1.1.5
   H2O + 1-tetradec-7-enoyl-sn-glycerol 3-phosphate -> 2 H+ + Glycerol-3-phosphate + tetradecenoate  (cytosol_0)
   Genes: fig|1736340.4.peg.190

285. Ferrocytochrome-c:oxygen oxidoreductase, EC 1.7.2.1, 1.9.3.1
   O2 + 4 H+ + 4 Cytochrome c2+ <-> 2 H2O + 4 Cytochrome c3+  (cytosol_0)
   Genes: fig|1736340.4.peg.1250 or (fig|1736340.4.peg.1251 or fig|1736340.4.peg.1571) or fig|1736340.4.peg.1257

286. alpha-D-Hexose 1-phosphate 1,6-phosphomutase, EC 5.4.2.2
   alpha-D-Hexose 1-phosphate <-> alpha-D-Hexose 6-phosphate  (cytosol_0)
   Genes: fig|1736340.4.peg.1636

287. Acetyl-CoA:maltose O-acetyltransferase, EC 2.3.1.79
   Acetyl-CoA + Maltose -> CoA + Acetyl-maltose  (cytosol_0)
   Genes: fig|1736340.4.peg.310

288. aminopeptidase, EC 3.4.13.18
   H2O + Ala-Leu -> L-Alanine + L-Leucine  (cytosol_0)
   Genes: (fig|1736340.4.peg.2680 or fig|1736340.4.peg.2580 or fig|1736340.4.peg.933) or fig|1736340.4.peg.1446 or fig|1736340.4.peg.1024

289. 3-Hydroxy-L-glutamate 1-carboxy-lyase, EC 4.1.1.16
   H+ + 3-Hydroxy-L-glutamate <-> CO2 + GABOB  (cytosol_0)
   Genes: fig|1736340.4.peg.2209

290. 3',5'-Cyclic-nucleotide 5'-nucleotidohydrolase, EC 3.1.4.17
   H2O + 3',5'-Cyclic nucleotide <-> Nucleoside 5'-phosphate  (cytosol_0)
   Genes: fig|1736340.4.peg.1534 or fig|1736340.4.peg.951

291. Secondary_alcohol:NAD+ oxidoreductase, EC 1.1.1.1
   NAD + Secondary alcohol <-> NADH + H+ + Ketone  (cytosol_0)
   Genes: fig|1736340.4.peg.3357 or fig|1736340.4.peg.3279 or fig|1736340.4.peg.918

292. FACOAL170(anteiso), EC 6.2.1.3
   ATP + CoA + fa12 -> PPi + AMP + fa12coa  (cytosol_0)
   Genes: fig|1736340.4.peg.2031 or fig|1736340.4.peg.2432 or fig|1736340.4.peg.1212 or fig|1736340.4.peg.985

293. Protein biosynthesis
   -> Protein biosynthesis  (cytosol_0)
   Genes: fig|1736340.4.peg.2650 and fig|1736340.4.peg.3243 and fig|1736340.4.peg.1182 and fig|1736340.4.peg.2671 and unknown gene and fig|1736340.4.peg.2699 and fig|1736340.4.peg.1389 and fig|1736340.4.peg.953 and fig|1736340.4.peg.2665 and fig|1736340.4.peg.3245 and fig|1736340.4.peg.2668 and fig|1736340.4.peg.1696 and fig|1736340.4.peg.1296 and fig|1736340.4.peg.981 and fig|1736340.4.peg.1365 and fig|1736340.4.peg.2672 and fig|1736340.4.peg.2660 and fig|1736340.4.peg.2667 and fig|1736340.4.peg.1393 and fig|1736340.4.peg.2666 and fig|1736340.4.peg.2971 and unknown gene and fig|1736340.4.peg.2704 and unknown gene and fig|1736340.4.peg.2972 and fig|1736340.4.peg.979 and unknown gene and fig|1736340.4.peg.2676 and fig|1736340.4.peg.1164 and fig|1736340.4.peg.861 and fig|1736340.4.peg.1163 and fig|1736340.4.peg.1410 and fig|1736340.4.peg.787 and fig|1736340.4.peg.430 and fig|1736340.4.peg.2670 and (fig|1736340.4.peg.2697 or fig|1736340.4.peg.3072) and fig|1736340.4.peg.2677 and fig|1736340.4.peg.1516 and fig|1736340.4.peg.2651 and fig|1736340.4.peg.2675 and fig|1736340.4.peg.2701 and fig|1736340.4.peg.419 and fig|1736340.4.peg.2663 and fig|1736340.4.peg.2673 and fig|1736340.4.peg.208 and fig|1736340.4.peg.2669 and fig|1736340.4.peg.1070 and fig|1736340.4.peg.431 and fig|1736340.4.peg.2674 and fig|1736340.4.peg.2658 and fig|1736340.4.peg.1913 and unknown gene and fig|1736340.4.peg.2954 and fig|1736340.4.peg.1060 and fig|1736340.4.peg.1049 and fig|1736340.4.peg.3244 and fig|1736340.4.peg.1171 and fig|1736340.4.peg.1981 and fig|1736340.4.peg.2526 and (fig|1736340.4.peg.1253 or fig|1736340.4.peg.624) and fig|1736340.4.peg.1122 and fig|1736340.4.peg.2664 and fig|1736340.4.peg.1170 and fig|1736340.4.peg.925 and fig|1736340.4.peg.2659 and fig|1736340.4.peg.2537 and fig|1736340.4.peg.2661 and fig|1736340.4.peg.2662 and unknown gene and (fig|1736340.4.peg.3066 or fig|1736340.4.peg.2806) and fig|1736340.4.peg.2703 and fig|1736340.4.peg.2698 and fig|1736340.4.peg.1071 and (fig|1736340.4.peg.980 or fig|1736340.4.peg.255) and fig|1736340.4.peg.1623 and fig|1736340.4.peg.935 and fig|1736340.4.peg.1111

294. Octodecanoyl-ACP:NADP+ oxidoreductase (A-specific), EC 1.3.1.0
   NADPH + H+ + trans-Octodec-2-enoyl-ACP -> NADP + Octodecanoyl-ACP  (cytosol_0)
   Genes: fig|1736340.4.peg.1266 or fig|1736340.4.peg.778

295. 1-tetradec-7-enoyl-sn-glycerol 3-phosphate O-acyltransferase (n-C14:1), EC 2.3.1.51
   H+ + Tetradecenoyl-ACP + 1-tetradec-7-enoyl-sn-glycerol 3-phosphate -> ACP + 1,2-ditetradec-7-enoyl-sn-glycerol 3-phosphate  (cytosol_0)
   Genes: fig|1736340.4.peg.2480 or fig|1736340.4.peg.2260 or fig|1736340.4.peg.1214 or fig|1736340.4.peg.2595 or fig|1736340.4.peg.816

296. CDP-diacylglycerol synthetase (n-C14:1), EC 2.7.7.41
   CTP + 1,2-ditetradec-7-enoyl-sn-glycerol 3-phosphate <-> PPi + H+ + CDP-1,2-ditetradec-7-enoylglycerol  (cytosol_0)
   Genes: fig|1736340.4.peg.958

297. Phosphatidylserine syntase (n-C14:1), EC 2.7.8.8
   L-Serine + CDP-1,2-ditetradec-7-enoylglycerol -> CMP + 2 H+ + phosphatidylserine ditetradec-7-enoyl  (cytosol_0)
   Genes: fig|1736340.4.peg.2692

298. alpha-L-fucoside fucohydrolase, EC 3.2.1.51
   H2O + alpha-L-Fucoside <-> Alcohol + L-Fucose  (cytosol_0)
   Genes: fig|1736340.4.peg.504 or fig|1736340.4.peg.2333 or fig|1736340.4.peg.547

299. Lysophospholipase L2 (2-acylglycerophosphoglycerol, n-C14:1), EC 3.1.1.5
   H2O + 2-Acyl-sn-glycero-3-phosphoglycerol tetradec-7-enoyl -> H+ + Glycerophosphoglycerol + tetradecenoate  (cytosol_0)
   Genes: fig|1736340.4.peg.190

300. 4-methyl-trans-pent-2-enoyl-ACP:NADP+ oxidoreductase (A-specific), EC 1.3.1.0
   NADPH + H+ + 4-methyl-trans-pent-2-enoyl-ACP -> NADP + 4-methyl-pentanoyl-ACP  (cytosol_0)
   Genes: fig|1736340.4.peg.778 or fig|1736340.4.peg.1266

301. 12-methyl-trans-tridec-2-enoyl-ACP:NADP+ oxidoreductase (A-specific), EC 1.3.1.0
   NADPH + H+ + 12-methyl-trans-tridec-2-enoyl-ACP -> NADP + 12-methyl-tridecanoyl-ACP  (cytosol_0)
   Genes: fig|1736340.4.peg.1266 or fig|1736340.4.peg.778

302. FMNH2-dependent monooxygenase (butanesulfonate), EC 1.14.14.5
   O2 + FMNH2 + butanesulfonate -> H2O + FMN + H+ + Sulfite + Butanal  (cytosol_0)
   Genes: fig|1736340.4.peg.469

303. Maltodextrin glucosidase (dextrin)
   5 H2O + Dextrin -> 6 D-Glucose  (cytosol_0)
   Genes: fig|1736340.4.peg.1731

304. UDPglucosamine 4-epimerase, EC 5.1.3.16
   UDP-glucosamine <-> UDP-galactosamine  (cytosol_0)
   Genes: fig|1736340.4.peg.689 or fig|1736340.4.peg.702 or fig|1736340.4.peg.693 or fig|1736340.4.peg.10 or fig|1736340.4.peg.2171 or fig|1736340.4.peg.427

305. 1-octadec-7-enoyl-sn-glycerol 3-phosphate O-acyltransferase (n-C18:1), EC 2.3.1.51
   H+ + Octadecenoyl-ACP + 1-octadec-11-enoyl-sn-glycerol 3-phosphate -> ACP + 1,2-dioctadec-11-enoyl-sn-glycerol 3-phosphate  (cytosol_0)
   Genes: fig|1736340.4.peg.2480 or fig|1736340.4.peg.1214 or fig|1736340.4.peg.2260 or fig|1736340.4.peg.816 or fig|1736340.4.peg.2595

306. CDP-diacylglycerol synthetase (n-C18:1), EC 2.7.7.41
   CTP + 1,2-dioctadec-11-enoyl-sn-glycerol 3-phosphate <-> PPi + H+ + CDP-1,2-dioctadec-11-enoylglycerol  (cytosol_0)
   Genes: fig|1736340.4.peg.958

307. Phosphatidylserine syntase (n-C18:1), EC 2.7.8.8
   L-Serine + CDP-1,2-dioctadec-11-enoylglycerol -> CMP + 2 H+ + phosphatidylserine dioctadec-11-enoyl  (cytosol_0)
   Genes: fig|1736340.4.peg.2692

308. citrate oxaloacetate lyase forming acetate from the pro S carboxymethyl group of citrate, EC 4.1.3.6
   Citrate <-> Acetate + Oxaloacetate  (cytosol_0)
   Genes: fig|1736340.4.peg.2199 or fig|1736340.4.peg.2077

309. 2-Acetolactate methylmutase, EC 5.4.99.3
   ALCTT <-> 2-Oxo-3-hydroxyisovalerate  (cytosol_0)
   Genes: fig|1736340.4.peg.765

310. ATP:erythritol 4-phosphotransferase, EC 2.7.1.27
   ATP + Phycite <-> ADP + D-Erythritol 4-phosphate  (cytosol_0)
   Genes: fig|1736340.4.peg.1737 or fig|1736340.4.peg.1259

311. isopentadecanoyl-lipoteichoic acid synthesis (n=24), linked, N-acetylglucosamine substituted, EC 2.7.8.-
   24 UDP-N-acetylglucosamine + Isopentadecanoyllipoteichoic acid (n=24), linked, unsubstituted <-> 24 UDP + Isopentadecanoyllipoteichoic acid (n=24), linked, N-acetyl-D-glucosamine  (cytosol_0)
   Genes: fig|1736340.4.peg.1610 or fig|1736340.4.peg.2746

312. rxn04132
   H2O + 5-Hydroxyisourate -> CO2 + H+ + (R)-Allantoin  (cytosol_0)
   Genes: unknown gene

313. FMN-dependent monooxygenase (taurine), EC 1.14.14.5
   O2 + Taurine + FMNH2 -> H2O + FMN + H+ + Sulfite + Aminoacetaldehyde  (cytosol_0)
   Genes: fig|1736340.4.peg.469

314. aldehyde dehydrogenase (aminoacetaldehyde, NAD)
   H2O + NAD + Aminoacetaldehyde -> NADH + Glycine + 2 H+  (cytosol_0)
   Genes: fig|1736340.4.peg.2551 or fig|1736340.4.peg.1527

315. Se-Adenosylselenohomocysteine hydrolase, EC 3.3.1.1
   H2O + Se-Adenosylselenohomocysteine <-> Adenosine + Selenohomocysteine  (cytosol_0)
   Genes: fig|1736340.4.peg.2087

316. Lysophospholipase L2 (2-acylglycerophosphoethanolamine, n-C14:1), EC 3.1.1.5
   H2O + 2-Acyl-sn-glycero-3-phosphoethanolamine tetradec-7-enoyl -> H+ + Glycerophosphoethanolamine + tetradecenoate  (cytosol_0)
   Genes: fig|1736340.4.peg.190

317. NAD+:peptide-diphthamide N-(ADP-D-ribosyl)transferase, EC 2.4.2.36
   NAD + Diphthamide <-> H+ + Nicotinamide + EF-2 N-(ADP-D-ribosyl)diphthamide  (cytosol_0)
   Genes: fig|1736340.4.peg.640

318. cyclic-imide amidohydrolase (decyclicizing), EC 3.5.2.16
   H2O + Maleimide <-> H+ + Maleamate  (cytosol_0)
   Genes: fig|1736340.4.peg.849

319. ATP:protein-L-histidine N(pi)-phosphotransferase, EC 2.7.13.1
   ATP + Protein histidine <-> ADP + H+ + Protein N-pros-phosphohistidine  (cytosol_0)
   Genes: fig|1736340.4.peg.560

320. isoheptadecanoyl-lipoteichoic acid synthesis (n=24), linked, N-acetylglucosamine substituted, EC 2.7.8.-
   24 UDP-N-acetylglucosamine + Isoheptadecanoyllipoteichoic acid (n=24), linked, unsubstituted <-> 24 UDP + Isoheptadecanoyllipoteichoic acid (n=24), linked, N-acetyl-D-glucosamine  (cytosol_0)
   Genes: fig|1736340.4.peg.1610 or fig|1736340.4.peg.2746

321. FACOAL140(ISO), EC 6.2.1.3
   ATP + CoA + fa1 -> PPi + AMP + fa1coa  (cytosol_0)
   Genes: fig|1736340.4.peg.2432 or fig|1736340.4.peg.2031 or fig|1736340.4.peg.985 or fig|1736340.4.peg.1212

322. 1-octadecanoyl-sn-glycerol 3-phosphate O-acyltransferase (n-C18:0), EC 2.3.1.51
   2 H+ + Octadecanoyl-ACP + 1-octadecanoyl-sn-glycerol 3-phosphate -> ACP + 1,2-dioctadecanoyl-sn-glycerol 3-phosphate  (cytosol_0)
   Genes: fig|1736340.4.peg.816 or fig|1736340.4.peg.2595 or fig|1736340.4.peg.1214 or fig|1736340.4.peg.2260 or fig|1736340.4.peg.2480

323. 1-hexadec-7-enoyl-sn-glycerol 3-phosphate O-acyltransferase (n-C16:1), EC 2.3.1.51
   H+ + Hexadecenoyl-ACP + 1-hexadec-9-enoyl-sn-glycerol 3-phosphate -> ACP + 1,2-dihexadec-9-enoyl-sn-glycerol 3-phosphate  (cytosol_0)
   Genes: fig|1736340.4.peg.1214 or fig|1736340.4.peg.2260 or fig|1736340.4.peg.2480 or fig|1736340.4.peg.2595 or fig|1736340.4.peg.816

324. CDP-diacylglycerol synthetase (n-C16:1), EC 2.7.7.41
   CTP + 1,2-dihexadec-9-enoyl-sn-glycerol 3-phosphate <-> PPi + H+ + CDP-1,2-dihexadec-9-enoylglycerol  (cytosol_0)
   Genes: fig|1736340.4.peg.958

325. Phosphatidylserine syntase (n-C16:1), EC 2.7.8.8
   L-Serine + CDP-1,2-dihexadec-9-enoylglycerol -> CMP + 2 H+ + phosphatidylserine dihexadec-9-enoyl  (cytosol_0)
   Genes: fig|1736340.4.peg.2692

326. rxn06750, EC 2.4.99.8
   CMP-N-acetylneuraminate + GM2 <-> CMP + H+ + GD2  (cytosol_0)
   Genes: fig|1736340.4.peg.2342

327. rxn11599, EC 3.5.2.6
   H+ + Benzylpenicilloic acid <-> H2O + Penicillin G  (cytosol_0)
   Genes: fig|1736340.4.peg.2257

328. FMNH2-dependent monooxygenase (ethanesulfonate)
   O2 + FMNH2 + ethanesulfonate -> H2O + FMN + H+ + Acetaldehyde + Sulfite  (cytosol_0)
   Genes: fig|1736340.4.peg.469

329. PPTT, EC 2.5.1.-, 2.5.1.33
   Isopentenyldiphosphate + pendp -> PPi + H+ + all-trans-Hexaprenyl diphosphate  (cytosol_0)
   Genes: fig|1736340.4.peg.2342

330. trans-hexaprenyltranstransferase, EC 2.5.1.-, 2.5.1.30
   Isopentenyldiphosphate + all-trans-Hexaprenyl diphosphate -> PPi + H+ + all-trans-Heptaprenyl diphosphate  (cytosol_0)
   Genes: fig|1736340.4.peg.2342

331. rxn12008, EC 2.5.1.-
   Isopentenyldiphosphate + all-trans-Heptaprenyl diphosphate -> PPi + H+ + Farnesylfarnesylgeraniol  (cytosol_0)
   Genes: fig|1736340.4.peg.2342

332. [Protein]-L-serine epimerase, EC 5.1.1.16
   Protein serine <-> [Protein]-D-serine  (cytosol_0)
   Genes: fig|1736340.4.peg.1700

333. FACOAL170(ISO), EC 6.2.1.3
   ATP + CoA + fa11 -> PPi + AMP + fa11coa  (cytosol_0)
   Genes: fig|1736340.4.peg.985 or fig|1736340.4.peg.1212 or fig|1736340.4.peg.2432 or fig|1736340.4.peg.2031

334. 4-Aminobenzoate carboxy-lyase, EC 4.1.1.24
   H+ + ABEE <-> CO2 + Aniline  (cytosol_0)
   Genes: fig|1736340.4.peg.3057

335. 2-Aminobenzoate carboxy-lyase, EC 4.1.1.24
   H+ + Anthranilate <-> CO2 + Aniline  (cytosol_0)
   Genes: fig|1736340.4.peg.3057

336. CMP N acetylneuraminate alpha N acetylneuraminyl 2 3 beta D galactoside alpha 2 8 N acetylneuraminyltransferase, EC 2.4.99.8
   CMP-N-acetylneuraminate + alpha-N-Acetylneuraminyl-2,3-beta-D-galactosyl-R <-> CMP + H+ + alpha-N-Acetylneuraminyl-2,8-alpha-N-acetylneuraminyl-2,3-beta-D- galactosyl-R  (cytosol_0)
   Genes: fig|1736340.4.peg.2342

337. Lysophospholipase L1 (2-acylglycerophosphoethanolamine, n-C18:0) (periplasm), EC 3.1.1.5
   H2O + H+ + L-2-Lysophosphatidylethanolamine -> Glycerophosphoethanolamine + ocdca  (cytosol_0)
   Genes: fig|1736340.4.peg.190

338. Acetyl-CoA:chloramphenicol O3-acetyltransferase, EC 2.3.1.28
   Acetyl-CoA + Chloramphenicol <-> CoA + Chloramphenicol 3-acetate  (cytosol_0)
   Genes: fig|1736340.4.peg.1650

339. S-Methyl-3-phospho-1-thio-D-glycerate phosphohydrolase, EC 3.1.3.14
   H2O + S-Methyl-3-phospho-1-thio-D-glycerate <-> Phosphate + H+ + S-Methyl-1-thio-D-glycerate  (cytosol_0)
   Genes: fig|1736340.4.peg.2901

340. Lysolecithin 2,3-acylmutase, EC 5.4.1.1
   3-Lysolecithin <-> 2-Lysolecithin  (cytosol_0)
   Genes: fig|1736340.4.peg.2705

341. stearoyl-lipoteichoic acid synthesis (n=24), linked, N-acetylglucosamine substituted, EC 2.7.8.-
   24 UDP-N-acetylglucosamine + Stearoyllipoteichoic acid (n=24), linked, unsubstituted <-> 24 UDP + Stearoyllipoteichoic acid (n=24), linked, N-acetyl-D-glucosamine  (cytosol_0)
   Genes: fig|1736340.4.peg.2746 or fig|1736340.4.peg.1610

342. FACOAL150(ISO), EC 6.2.1.3
   ATP + CoA + fa3 -> PPi + AMP + fa3coa  (cytosol_0)
   Genes: fig|1736340.4.peg.2031 or fig|1736340.4.peg.2432 or fig|1736340.4.peg.1212 or fig|1736340.4.peg.985

343. Dihydrolipoamide:NAD+ oxidoreductase, EC 1.8.1.4
   NAD + Dihydrolipoamide <-> NADH + H+ + Lipoamide  (cytosol_0)
   Genes: fig|1736340.4.peg.1447 or (fig|1736340.4.peg.1854 or fig|1736340.4.peg.651 or fig|1736340.4.peg.455)

344. isohexadecanoyl-lipoteichoic acid synthesis (n=24), linked, N-acetylglucosamine substituted, EC 2.7.8.-
   24 UDP-N-acetylglucosamine + Isohexadecanoyllipoteichoic acid (n=24), linked, unsubstituted <-> 24 UDP + Isohexadecanoyllipoteichoic acid (n=24), linked, N-acetyl-D-glucosamine  (cytosol_0)
   Genes: fig|1736340.4.peg.2746 or fig|1736340.4.peg.1610

345. Lysophospholipase L2 (2-acylglycerophosphotidate, n-C14:1), EC 3.1.1.5
   H2O + 2-tetradec-7-enoyl-sn-glycerol 3-phosphate -> 2 H+ + Glycerol-3-phosphate + tetradecenoate  (cytosol_0)
   Genes: fig|1736340.4.peg.190

346. Biotin-amide amidohydrolase, EC 3.5.1.12
   H2O + Biotin amide <-> NH3 + BIOT  (cytosol_0)
   Genes: fig|1736340.4.peg.351

347. FMNH2-dependent monooxygenase, EC 1.14.14.5
   O2 + FMNH2 + Isethionate -> H2O + FMN + H+ + Sulfite + Glycolaldehyde  (cytosol_0)
   Genes: fig|1736340.4.peg.469

348. Undecaprenyl-diphospho-N-acetylmuramoyl-(N-acetylglucosamine)-, EC 6.3.1.2
   ATP + NH3 + Undecaprenyl-diphospho-N-acetylmuramoyl--N-acetylglucosamine-L-ala-D-glu-meso-2-6-diaminopimeloyl-D-ala-D-ala -> ADP + Phosphate + H+ + Undecaprenyl-diphospho-N-acetylmuramoyl-(N-acetylglucosamine)-L-alanyl-D-glutaminyl-meso-2,6-diaminopimeloyl-D-alanyl-D-alanine  (cytosol_0)
   Genes: fig|1736340.4.peg.1457 or fig|1736340.4.peg.1453

349. 1 4 alpha glucan branching enzyme
   Phosphate + Glycogen <-> Glucose-1-phosphate + glycogen(n-1)  (cytosol_0)
   Genes: fig|1736340.4.peg.968

350. adenylate kinase (Inorganic triphosphate)
   AMP + Triphosphate <-> ADP + PPi  (cytosol_0)
   Genes: fig|1736340.4.peg.2679

351. rxn04133
   H2O + 5-Hydroxyisourate -> CO2 + H+ + Allantoin  (cytosol_0)
   Genes: unknown gene

352. Allantoin amidohydrolase, EC 3.5.2.5
   H2O + Allantoin <-> Allantoate  (cytosol_0)
   Genes: fig|1736340.4.peg.883

353. Nomega Nomega dimethyl L arginine dimethylamidohydrolase, EC 3.5.3.18
   H2O + NG,NG-Dimethyl-L-arginine -> Citrulline + (CH3)2NH  (cytosol_0)
   Genes: fig|1736340.4.peg.122 or fig|1736340.4.peg.2751

354. myristoyl-lipoteichoic acid synthesis (n=24), linked, N-acetylglucosamine substituted, EC 2.7.8.-
   24 UDP-N-acetylglucosamine + Myristoyllipoteichoic acid (n=24), linked, unsubstituted <-> 24 UDP + Myristoyllipoteichoic acid (n=24), linked, N-acetyl-D-glucosamine  (cytosol_0)
   Genes: fig|1736340.4.peg.2746 or fig|1736340.4.peg.1610

355. Cystathionine L-homocysteine-lyase (deaminating), EC 4.4.1.8
   H2O + Cystathionine -> NH3 + Pyruvate + Homocysteine  (cytosol_0)
   Genes: fig|1736340.4.peg.480

356. Ferredoxin:NADP+ oxidoreductase, EC 1.18.1.2
   NADP + H+ + Reducedferredoxin <-> NADPH + Oxidizedferredoxin  (cytosol_0)
   Genes: fig|1736340.4.peg.318

357. 2-Methylpropanoyl-CoA:oxygen 2,3-oxidoreductase, EC 1.3.99.2
   O2 + 2 Isobutyryl-CoA -> 2 H2O + 2 Methacrylyl-CoA  (cytosol_0)
   Genes: fig|1736340.4.peg.2024

358. isotetradecanoyl-lipoteichoic acid synthesis (n=24), linked, N-acetylglucosamine substituted, EC 2.7.8.-
   24 UDP-N-acetylglucosamine + Isotetradecanoyllipoteichoic acid (n=24), linked, unsubstituted <-> 24 UDP + Isotetradecanoyllipoteichoic acid (n=24), linked, N-acetyl-D-glucosamine  (cytosol_0)
   Genes: fig|1736340.4.peg.2746 or fig|1736340.4.peg.1610

359. 3-Hydroxy-2-methylpropanoyl-CoA hydrolase, EC 3.1.2.4
   H2O + 3-Hydroxyisobutyryl-CoA <-> CoA + 2 H+ + 3-Hydroxyisobutyrate  (cytosol_0)
   Genes: fig|1736340.4.peg.72

360. 3-Hydroxy-2-methylpropanoate:NAD+ oxidoreductase, EC 1.1.1.31
   NAD + 3-Hydroxyisobutyrate <-> NADH + H+ + 3-Oxo-2-methylpropanoate  (cytosol_0)
   Genes: fig|1736340.4.peg.3130 or (fig|1736340.4.peg.553 or fig|1736340.4.peg.1425 or fig|1736340.4.peg.3119) or fig|1736340.4.peg.3130

361. 2-Methyl-3-oxopropanoate:NAD+ oxidoreductase (CoA-propanoylating), EC 1.2.1.27
   NAD + CoA + 3-Oxo-2-methylpropanoate <-> NADH + CO2 + Propionyl-CoA  (cytosol_0)
   Genes: fig|1736340.4.peg.2201

362. palmitoyl-1-acylglycerol-3-phosphate O-acyltransferase, EC 2.3.1.51
   Palmitoyl-CoA + 1-hexadecanoyl-sn-glycerol 3-phosphate -> CoA + 1,2-dihexadecanoyl-sn-glycerol 3-phosphate  (cytosol_0)
   Genes: fig|1736340.4.peg.2260 or fig|1736340.4.peg.1214 or fig|1736340.4.peg.2480 or fig|1736340.4.peg.816 or fig|1736340.4.peg.2595

363. LPS heptose kinase I (LPS core synthesis)
   ATP + heptosyl-heptosyl-kdo2-lipidA -> phospho-heptosyl-heptosyl-kdo2-lipidA + ADP + 4 H+  (cytosol_0)
   Genes: unknown gene

364. heptosyltransferase III (LPS core synthesis)
   phospho-heptosyl-heptosyl-kdo2-lipidA + ADP-L-glycero-D-manno-heptose -> ADP + heptosyl-phospho-heptosyl-heptosyl-kdo2-lipidA  (cytosol_0)
   Genes: unknown gene

365. LPS heptose kinase II (LPS core synthesis)
   ATP + heptosyl-phospho-heptosyl-heptosyl-kdo2-lipidA -> H+ + ADP + phospho-heptosyl-phospho-heptosyl-heptosyl-kdo2-lipidA  (cytosol_0)
   Genes: unknown gene

366. 3-deoxy-D-manno-octulosonic acid transferase III (LPS core biosynthesis)
   phospho-heptosyl-phospho-heptosyl-heptosyl-kdo2-lipidA + CMP-KDO -> kdo-phospho-heptosyl-phospho-heptosyl-heptosyl-kdo2-lipidA + H+ + CMP  (cytosol_0)
   Genes: unknown gene

367. rhamnosyltransferase I (LPS core biosynthesis)
   dTDP-rhamnose + 4 H+ + kdo-phospho-heptosyl-phospho-heptosyl-heptosyl-kdo2-lipidA -> inner core oligosaccharide lipid A + dTDP  (cytosol_0)
   Genes: unknown gene

368. glucosyltransferase I (LPS core synthesis)
   inner core oligosaccharide lipid A + UDP-glucose -> UDP + 4 H+ + glucosyl-inner core oligosaccharide lipid A  (cytosol_0)
   Genes: unknown gene

369. galactosyltransferase I (LPS core synthesis)
   glucosyl-inner core oligosaccharide lipid A + UDP-glucose -> UDP + galactosyl-glucosyl-inner core oligosaccharide lipid A  (cytosol_0)
   Genes: unknown gene

370. glucosyltransferase II (LPS core synthesis)
   galactosyl-glucosyl-inner core oligosaccharide lipid A + UDP-glucose -> UDP + glucosyl-galactosyl-glucosyl-inner core oligosaccharide lipid A  (cytosol_0)
   Genes: unknown gene

371. glucosyltransferase III (LPS core synthesis)
   glucosyl-galactosyl-glucosyl-inner core oligosaccharide lipid A + UDP-glucose -> UDP + glucosyl-glucosyl-galactosyl-glucosyl-inner core oligosaccharide lipid A  (cytosol_0)
   Genes: unknown gene

372. heptosyltransferase IV (LPS core synthesis)
   ADP-L-glycero-D-manno-heptose + glucosyl-glucosyl-galactosyl-glucosyl-inner core oligosaccharide lipid A -> core oligosaccharide lipid A + ADP  (cytosol_0)
   Genes: unknown gene

373. 2-octaprenyl-6-methoxyphenol hydroxylase
   2-Octaprenyl-6-methoxyphenol + O2 -> 2-Octaprenyl-6-methoxy-1,4-benzoquinone + H2O  (cytosol_0)
   Genes: unknown gene

374. Adenosine 3 5 bisphosphate 3 phosphohydrolase, EC 3.1.3.7
   H2O + Adenosine 3-5-bisphosphate -> AMP + Phosphate  (cytosol_0)
   Genes: unknown gene

375. Malonyl-CoA:anthranilate N-malonyltransferase, EC 2.3.1.113
   Malonyl-CoA + Anthranilate <-> CoA + N-Malonylanthranilate  (cytosol_0)
   Genes: fig|1736340.4.peg.1780

376. S Adenosyl L methionine tRNA uridine 3 3 amino 3 carboxypropyltransferase, EC 2.5.1.25
   S-Adenosyl-L-methionine + tRNA uridine <-> 2 H+ + 5-Methylthioadenosine + tRNA 3-(3-amino-3-carboxypropyl)-uridine  (cytosol_0)
   Genes: fig|1736340.4.peg.2342

377. Methyltransferase, EC 2.1.1.-
   S-Adenosyl-L-methionine + Tetrahydropteroyltri-L-glutamate -> S-Adenosyl-homocysteine + H+ + 5-Methyltetrahydropteroyltri-L-glutamate  (cytosol_0)
   Genes: fig|1736340.4.peg.445

378. S-adenosylmethione:2-demthylmenaquinone methyltransferase (menaquinone 7)
   Menaquinone 7 + S-Adenosyl-homocysteine + H+ -> 2dmmq7 + S-Adenosyl-L-methionine  (cytosol_0)
   Genes: unknown gene

379. S-adenosylmethione:2-demethylmenaquinone methyltransferase
   2-Demethylmenaquinone 8 + S-Adenosyl-L-methionine -> Menaquinone 8 + S-Adenosyl-homocysteine + H+  (cytosol_0)
   Genes: unknown gene

380. NADH dehydrogenase (menaquinone-8 & 0 protons), EC 1.6.5.3
   NADH + H+ + Menaquinone 8 -> NAD + Menaquinol 8  (cytosol_0)
   Genes: fig|1736340.4.peg.1905

381. fumarate reductase, EC 1.3.99.1
   Fumarate + Menaquinol 8 <-> Succinate + Menaquinone 8  (cytosol_0)
   Genes: fig|1736340.4.peg.629 or (fig|1736340.4.peg.631 and unknown gene and fig|1736340.4.peg.630 and unknown genes or (fig|1736340.4.peg.628 and fig|1736340.4.peg.629)

382. fumarate reductase, EC 1.3.99.1
   Fumarate + 2-Demethylmenaquinol 8 <-> Succinate + 2-Demethylmenaquinone 8  (cytosol_0)
   Genes: fig|1736340.4.peg.629 or (unknown gene and fig|1736340.4.peg.631 and unknown genes and fig|1736340.4.peg.630) or (fig|1736340.4.peg.628 and fig|1736340.4.peg.629)

383. quinone reductase, EC 1.6.5.2, 1.6.5.3
   NADH + H+ + 2-Demethylmenaquinone 8 -> NAD + 2-Demethylmenaquinol 8  (cytosol_0)
   Genes: fig|1736340.4.peg.1905

384. Glycolate oxidase
   Glycolate + 2-Demethylmenaquinone 8 -> Glyoxalate + 2-Demethylmenaquinol 8  (cytosol_0)
   Genes: fig|1736340.4.peg.1524 and unknown genes

385. dihydroorotic acid (menaquinone-8), EC 1.3.3.1
   S-Dihydroorotate + Menaquinone 8 -> Orotate + Menaquinol 8  (cytosol_0)
   Genes: fig|1736340.4.peg.1245

386. Malate dehydrogenase (menaquinone 8 as acceptor), EC 1.1.99.16
   L-Malate + Menaquinone 8 -> Oxaloacetate + Menaquinol 8  (cytosol_0)
   Genes: fig|1736340.4.peg.576

387. L-Lactate dehydrogenase (menaquinone), EC 1.1.2.3
   L-Lactate + Menaquinone 8 -> Pyruvate + Menaquinol 8  (cytosol_0)
   Genes: fig|1736340.4.peg.137

388. Glycolate oxidase
   Glycolate + Menaquinone 8 -> Glyoxalate + Menaquinol 8  (cytosol_0)
   Genes: fig|1736340.4.peg.1524 and unknown genes

389. 1 4 dihydroxy 2 naphthoate octaprenyltransferase
   CO2 + PPi + H+ + NADH + 2dmmq7 -> NAD + all-trans-Heptaprenyl diphosphate + 1-4-Dihydroxy-2-naphthoate  (cytosol_0)
   Genes: unknown gene

390. O3 acetyl L serine thiosulfate 2 amino 2 carboxyethyltransferase reducing L cysteine forming, EC 2.5.1.47, 2.5.1.49
   H2S2O3 + O-Acetyl-L-serine + trdrd -> Acetate + H+ + Sulfite + L-Cysteine + trdox  (cytosol_0)
   Genes: fig|1736340.4.peg.61 or fig|1736340.4.peg.1999

391. peptide-methionine:thioredoxin-disulfide S-oxidoreductase, EC 1.8.4.12
   H2O + trdox + Peptide-L-methionine <-> trdrd + Peptide-L-methionine (R)-S-oxide  (cytosol_0)
   Genes: fig|1736340.4.peg.2814 or fig|1736340.4.peg.528

392. hydrogen peroxide reductase (thioredoxin), EC 1.11.1.-
   H2O2 + trdrd -> 2 H2O + trdox  (cytosol_0)
   Genes: fig|1736340.4.peg.2416 or fig|1736340.4.peg.2965 or fig|1736340.4.peg.976

393. biotin-carboxyl-carrier-protein:carbon-dioxide ligase (ADP-forming), EC 6.3.4.14
   ATP + H2CO3 + Holo-[carboxylase] <-> ADP + Phosphate + H+ + Carboxybiotin-carboxyl-carrier protein  (cytosol_0)
   Genes: unknown genes and fig|1736340.4.peg.652 and fig|1736340.4.peg.652

394. Acetyl-CoA:carbon-dioxide ligase (ADP-forming), EC 6.4.1.2
   Acetyl-CoA + Carboxybiotin-carboxyl-carrier protein -> Malonyl-CoA + Holo-[carboxylase]  (cytosol_0)
   Genes: fig|1736340.4.peg.662 and fig|1736340.4.peg.662